A KEGG organism pathway
Organism: Amycolatopsis mediterranei S699 (Prokaryotes > Bacteria > Actinomycetota > Amycolatopsis)
Derived from the reference map by orthology, which does not show that the pathway is active here.

[Reaction sequence 1]
1. L-Glutamate => gamma-L-Glutamyl-L-cysteine. ATP + L-Glutamate + L-Cysteine <=> ADP + Orthophosphate + gamma-L-Glutamyl-L-cysteine (R00894, EC 6.3.2.2). Catalysed by glutamate---cysteine ligase: gshA (AMES_4905); glutamate---cysteine ligase / carboxylate-amine ligase: ybdK (AMES_4247), ybdK (AMES_4249), ybdK (AMES_5521), ybdK (AMES_2426).
2. gamma-L-Glutamyl-L-cysteine => Glutathione. ATP + gamma-L-Glutamyl-L-cysteine + Glycine <=> ADP + Orthophosphate + Glutathione (R00497, EC 6.3.2.3). Catalysed by glutathione synthase: gshB (AMES_7161).

[Further reactions]
* 5-Oxoproline => L-Glutamate. ATP + 5-Oxoproline + 2 H2O <=> ADP + Orthophosphate + L-Glutamate (R00251, EC 3.5.2.9). Catalysed by 5-oxoprolinase (ATP-hydrolysing) subunit A: AMES_8255; 5-oxoprolinase (ATP-hydrolysing) subunit B: AMES_8256.
* Glutathione => Glutathione disulfide. Hydrogen peroxide + 2 Glutathione <=> Glutathione disulfide + 2 H2O (R00274, EC 1.11.1.9). Catalysed by glutathione peroxidase: AMES_1636.
* Glutathione => Cys-Gly + L-Glutamate. Glutathione + H2O <=> Cys-Gly + L-Glutamate (R00494, EC 3.4.19.13). Catalysed by gamma-glutamyltranspeptidase / glutathione hydrolase: ggt (AMES_0104), AMES_5462, ggt (AMES_2735).
* Cys-Gly => Glycine + L-Cysteine. Cys-Gly + H2O <=> L-Cysteine + Glycine (R00899, EC 3.4.11.1, 3.4.11.2). Catalysed by leucyl aminopeptidase: pepA (AMES_1058), pepA (AMES_2155); aminopeptidase N: pepN (AMES_6713).
* Glutathione + L-Amino acid => (5-L-Glutamyl)-L-amino acid + Cys-Gly. Glutathione + L-Amino acid <=> Cys-Gly + (5-L-Glutamyl)-L-amino acid (R01262, EC 2.3.2.2). Catalysed by gamma-glutamyltranspeptidase / glutathione hydrolase: ggt, AMES_5462.
* R-S-Glutathione => R-S-Cysteinylglycine + L-Glutamate. R-S-Glutathione + H2O <=> R-S-Cysteinylglycine + L-Glutamate (R03916, EC 2.3.2.2). Catalysed by gamma-glutamyltranspeptidase / glutathione hydrolase: ggt, AMES_5462.
* R-S-Cysteinylglycine => S-Substituted L-cysteine + Glycine. R-S-Cysteinylglycine + H2O <=> S-Substituted L-cysteine + Glycine (R04951, EC 3.4.11.1, 3.4.11.2). Catalysed by leucyl aminopeptidase: pepA; aminopeptidase N: pepN.
* NADP+ => NADPH. Isocitrate + NADP+ <=> 2-Oxoglutarate + CO2 + NADPH + H+ (R00267, EC 1.1.1.42). Catalysed by isocitrate dehydrogenase: icd (AMES_0831).
* NADP+ => NADPH. 6-Phospho-D-gluconate + NADP+ <=> D-Ribulose 5-phosphate + CO2 + NADPH + H+ (R01528, EC 1.1.1.44). Catalysed by 6-phosphogluconate dehydrogenase: gnd (AMES_0394), gnd (AMES_0003).
* NADP+ => NADPH. beta-D-Glucose 6-phosphate + NADP+ <=> D-Glucono-1,5-lactone 6-phosphate + NADPH + H+ (R02736, EC 1.1.1.363, 1.1.1.49). Catalysed by glucose-6-phosphate 1-dehydrogenase: zwf (AMES_2778).
* L-Ornithine => Putrescine. L-Ornithine <=> Putrescine + CO2 (R00670, EC 4.1.1.17). Catalysed by ornithine decarboxylase: speC (AMES_5469), speC (AMES_5090).
* Putrescine => Spermidine. S-Adenosylmethioninamine + Putrescine <=> 5'-Methylthioadenosine + Spermidine (R01920, EC 2.5.1.16). Catalysed by spermidine synthase: speE (AMES_5088).
* Cadaverine => Aminopropylcadaverine. S-Adenosylmethioninamine + Cadaverine <=> 5'-Methylthioadenosine + Aminopropylcadaverine (R08359, EC 2.5.1.16). Catalysed by spermidine synthase: speE.

The pathway described above: Glutathione metabolism - Amycolatopsis mediterranei S699
KEGG pathway amm00480
Class: Metabolism > Metabolism of other amino acids

[Modules complete in this genome]
* Glutathione biosynthesis, glutamate => glutathione (M00118)
